Benzoate degradation - Halomonas alkalicola
KEGG pathway halw00362
Organism: Halomonas alkalicola (Prokaryotes > Bacteria > other Gammaproteobacteria > Halomonas)
Projected from a reference pathway through KEGG orthologs, so not all of it need apply to this organism.
Only part of this genome's gene assignments is listed here.
Class: Metabolism > Xenobiotics biodegradation and metabolism

Reactions:
  3-Oxoadipyl-CoA => Succinyl-CoA + Acetyl-CoA. Succinyl-CoA + Acetyl-CoA <=> CoA + 3-Oxoadipyl-CoA (R00829, EC 2.3.1.16). Catalysed by acetyl-CoA acyltransferase: fadA (B6N23_15360).
  4-Hydroxybenzoyl-CoA => 4-Hydroxybenzoate. 4-Hydroxybenzoyl-CoA + H2O <=> 4-Hydroxybenzoate + CoA (R01301, EC 3.1.2.23). Catalysed by 4-hydroxybenzoyl-CoA thioesterase: ybgC (B6N23_00870).
  3-Hydroxypimeloyl-CoA => 3-Oxopimeloyl-CoA. 3-Hydroxypimeloyl-CoA + NAD+ <=> 3-Oxopimeloyl-CoA + NADH + H+ (R05305, EC 1.1.1.35). Catalysed by 3-hydroxyacyl-CoA dehydrogenase / enoyl-CoA hydratase / 3-hydroxybutyryl-CoA epimerase / enoyl-CoA isomerase: fadB (B6N23_15355).
  3-Oxopimeloyl-CoA => Glutaryl-CoA. 3-Oxopimeloyl-CoA + CoA <=> Glutaryl-CoA + Acetyl-CoA (R05586, EC 2.3.1.16). Catalysed by acetyl-CoA acyltransferase: fadA.
  Crotonoyl-CoA => (S)-3-Hydroxybutanoyl-CoA. (S)-3-Hydroxybutanoyl-CoA <=> Crotonoyl-CoA + H2O (R03026, EC 4.2.1.17). Catalysed by 3-hydroxyacyl-CoA dehydrogenase / enoyl-CoA hydratase / 3-hydroxybutyryl-CoA epimerase / enoyl-CoA isomerase: fadB.
  Acetoacetyl-CoA => Acetyl-CoA. 2 Acetyl-CoA <=> CoA + Acetoacetyl-CoA (R00238, EC 2.3.1.16, 2.3.1.9). Catalysed by acetyl-CoA C-acetyltransferase: B6N23_06095, B6N23_09100, bktB (B6N23_11005), B6N23_16120; acetyl-CoA acyltransferase: fadA.
  Glutaconyl-1-CoA => Crotonoyl-CoA. Glutaconyl-1-CoA <=> Crotonoyl-CoA + CO2 (R03028, EC 1.3.8.6, 7.2.4.5). Catalysed by carboxybiotin decarboxylase: B6N23_12565.
